AGORA2 Streptococcus danieliae NM51 B2 22: Vitamin B2 metabolism
Organism: Streptococcus danieliae NM51 B2 22
5 reactions and 5 genes.

1. Ferroxidase, EC 1.16.3.1
   4 Fe2+ + 4 H+ + O2 => 4 Fe3+ + 2 H2O  (cytosol)
   Genes: Streptococcus_danieliae_NM51_B2_22.RAST.CDS.1431
   MetaNetX MNXR2250

2. GTP diphosphokinase, EC 2.7.6.5
   ATP + GTP => AMP + Guanosine 3-diphosphate 5-triphosphate + H+  (cytosol)
   Genes: Streptococcus_danieliae_NM51_B2_22.RAST.CDS.1124 or Streptococcus_danieliae_NM51_B2_22.RAST.CDS.1359
   MetaNetX MNXR69192

3. 5-Nucleotidase (dTMP), EC 3.1.3.35, 3.1.3.5, 3.1.3.89
   H2O + NMN => phosphate + N-Ribosylnicotinamide  (cytosol)
   Genes: Streptococcus_danieliae_NM51_B2_22.RAST.CDS.1068
   MetaNetX MNXR15016

4. Riboflavin Kinase, EC 2.7.1.26
   ATP + Riboflavin => ADP + FMN + H+  (cytosol)
   Genes: Streptococcus_danieliae_NM51_B2_22.RAST.CDS.55 and Streptococcus_danieliae_NM51_B2_22.RAST.CDS.55
   KEGG R00549; MetaNetX MNXR103429

5. FMN Adenylyltransferase, EC 2.7.7.2
   ATP + FMN + H+ => FAD + Diphosphate  (cytosol)
   Genes: Streptococcus_danieliae_NM51_B2_22.RAST.CDS.55 and Streptococcus_danieliae_NM51_B2_22.RAST.CDS.55
   Rhea 17240; KEGG R00161; MetaNetX MNXR95501

Genes: Streptococcus_danieliae_NM51_B2_22.RAST.CDS.1431, Streptococcus_danieliae_NM51_B2_22.RAST.CDS.55, Streptococcus_danieliae_NM51_B2_22.RAST.CDS.1124, Streptococcus_danieliae_NM51_B2_22.RAST.CDS.1359, Streptococcus_danieliae_NM51_B2_22.RAST.CDS.1068